# Tyrosine metabolism - Arcobacter porcinus
KEGG pathway apoc00350
Organism: Arcobacter porcinus (Prokaryotes > Bacteria > Campylobacterota > Arcobacter)
Genes are placed on KEGG's reference pathway by orthology. The organism may not use every step.
Class: Metabolism > Amino acid metabolism

Reactions:
* L-Tyrosine <=> 3-(4-Hydroxyphenyl)pyruvate. L-Tyrosine + 2-Oxoglutarate <=> 3-(4-Hydroxyphenyl)pyruvate + L-Glutamate (R00734, EC 2.6.1.1, 2.6.1.9). Catalysed by aspartate aminotransferase: aspB (APORC_1151); histidinol-phosphate aminotransferase: hisC (APORC_1926).
* L-Tyrosine <=> Phenol. L-Tyrosine + H2O <=> Phenol + Pyruvate + Ammonia (R00728, EC 4.1.99.2). Catalysed by tyrosine phenol-lyase: tnaA (APORC_2028).
